Solute transport > carrier-mediated transport > phosphate transporter (PHT2)
Anthoceros agrestis, MapMan bin assignment (PLAZA 5.0)

Identifier: 24.2.17
Parent bin: Solute transport > carrier-mediated transport

Genes assigned to this bin (3):
- AagrBONN_evm.TU.Sc2ySwM_344.1874
- AagrBONN_evm.TU.Sc2ySwM_368.1920
- AagrBONN_evm.TU.Sc2ySwM_368.3371
